1-deoxy-D-xylulose 5-phosphate biosynthesis in Peptostreptococcus stomatis DSM 17678

Class: Metabolic intermediate biosynthesis. Proteins placed by automatic annotation (unreviewed entries).

Sub-pathway: 1-deoxy-D-xylulose 5-phosphate from D-glyceraldehyde 3-phosphate and pyruvate
Step 1 of 1: 1-deoxy-D-xylulose-5-phosphate synthase (EC 2.2.1.7). Genes: dxs (HMPREF0634_0421, E0E169)
  D-glyceraldehyde 3-phosphate + pyruvate + H(+) = 1-deoxy-D-xylulose 5-phosphate + CO2 [RHEA:12605]
